Lysine biosynthesis in Gilliamella apicola wkB1

Genome GCF_000599985.1 (Gammaproteobacteria); 11 of 12 orthologous groups present.

- MetL1, Aspartate kinase (COG0527; EC 2.7.2.4): GAPWK_RS02380 (WP_025314695.1, 818 aa), GAPWK_RS10315 (WP_025316148.1, 453 aa)
- Asd, Aspartate-semialdehyde dehydrogenase (COG0136; EC 1.2.1.11): GAPWK_RS09740 (WP_025316048.1, 349 aa), GAPWK_RS13740 (WP_025316790.1, 367 aa)
- DapA, 4-hydroxy-tetrahydrodipicolinate synthase (COG0329; EC 4.3.3.7): GAPWK_RS08435 (WP_025315799.1, 292 aa), GAPWK_RS12465 (WP_025316551.1, 313 aa)
- DapB, 4-hydroxy-tetrahydrodipicolinate reductase (COG0289; EC 1.17.1.8): GAPWK_RS05310 (WP_025315232.1, 273 aa)
- DapD, Tetrahydrodipicolinate N-succinyltransferase (COG2171; EC 2.3.1.117): GAPWK_RS09855 (WP_025316068.1, 274 aa)
- AbgB, N-acetyldiaminopimelate deacetylase (COG1473; EC 3.5.1.47): GAPWK_RS05105 (WP_025315194.1, 383 aa), GAPWK_RS08140 (WP_025315743.1, 392 aa), GAPWK_RS10665 (WP_025316215.1, 390 aa), GAPWK_RS10805 (WP_025316241.1, 380 aa), GAPWK_RS12000 (WP_025316466.1, 439 aa)
- DapF, Diaminopimelate epimerase (COG0253; EC 5.1.1.7): GAPWK_RS04235 (WP_025315041.1, 274 aa)
- LysA, Diaminopimelate decarboxylase (COG0019; EC 4.1.1.20): GAPWK_RS02070 (WP_025314636.1, 465 aa), GAPWK_RS04230 (WP_025315040.1, 416 aa)
- ARO8, 2-aminoadipate aminotransferase (COG1167; EC 2.6.1.39): GAPWK_RS08890 (WP_025315881.1, 467 aa)
- LysX, LysW-2-aminoadipate ligase (COG0189; EC 6.3.2.43): GAPWK_RS09005 (WP_025315904.1, 318 aa)
- Saccharopine reductase, EC 1.5.1.10 (COG1748): GAPWK_RS06595 (WP_025315466.1, 359 aa)
Not found in this genome: Lys2b (COG3320)
